Pathway: Pyruvate metabolism - Chitinophaga caeni
KEGG pathway cbae00620
Organism: Chitinophaga caeni (Prokaryotes > Bacteria > Bacteroidota > Chitinophaga)
Genes are placed on KEGG's reference pathway by orthology. The organism may not use every step.
Class: Metabolism > Carbohydrate metabolism

Pyruvate oxidation, pyruvate => acetyl-CoA (module M00307, complete in this genome):
(1) Pyruvate + Thiamin diphosphate => 2-(alpha-Hydroxyethyl)thiamine diphosphate. Pyruvate + Thiamin diphosphate <=> 2-(alpha-Hydroxyethyl)thiamine diphosphate + CO2 (R00014, EC 1.2.4.1). Catalysed by pyruvate dehydrogenase E1 component subunit alpha: pdhA (COR50_16120); pyruvate dehydrogenase E1 component subunit beta: COR50_12680.
(2) 2-(alpha-Hydroxyethyl)thiamine diphosphate + Enzyme N6-(lipoyl)lysine <=> [Dihydrolipoyllysine-residue acetyltransferase] S-acetyldihydrolipoyllysine + Thiamin diphosphate (R03270, EC 1.2.4.1). Catalysed by pyruvate dehydrogenase E1 component subunit alpha: pdhA; pyruvate dehydrogenase E1 component subunit beta: COR50_12680.
(3) [Dihydrolipoyllysine-residue acetyltransferase] S-acetyldihydrolipoyllysine <=> Acetyl-CoA + Enzyme N6-(dihydrolipoyl)lysine. Acetyl-CoA + Enzyme N6-(dihydrolipoyl)lysine <=> CoA + [Dihydrolipoyllysine-residue acetyltransferase] S-acetyldihydrolipoyllysine (R02569, EC 2.3.1.12). Catalysed by pyruvate dehydrogenase E2 component (dihydrolipoyllysine-residue acetyltransferase): COR50_01530.
Alternative to steps 1-3: Pyruvate => Acetyl-CoA. Pyruvate + CoA + NAD+ <=> Acetyl-CoA + CO2 + NADH + H+ (R00209, EC 1.2.1.104). Catalysed by pyruvate dehydrogenase E1 component subunit alpha: pdhA; pyruvate dehydrogenase E1 component subunit beta: COR50_12680; dihydrolipoyl dehydrogenase: lpdA (COR50_12065); pyruvate dehydrogenase E2 component (dihydrolipoyllysine-residue acetyltransferase): COR50_01530. Alternatively: 2 Reduced ferredoxin + Acetyl-CoA + CO2 + 2 H+ <=> 2 Oxidized ferredoxin + Pyruvate + CoA (R01196, EC 1.2.7.11). Catalysed by 2-oxoglutarate/2-oxoacid ferredoxin oxidoreductase subunit alpha: COR50_02595; 2-oxoglutarate/2-oxoacid ferredoxin oxidoreductase subunit beta: COR50_03445.
(4) Enzyme N6-(dihydrolipoyl)lysine <=> Enzyme N6-(lipoyl)lysine. Enzyme N6-(dihydrolipoyl)lysine + NAD+ <=> Enzyme N6-(lipoyl)lysine + NADH + H+ (R07618, EC 1.8.1.4). Catalysed by dihydrolipoyl dehydrogenase: lpdA.

Further reactions:
(S)-Malate <=> Pyruvate + CO2. (S)-Malate + NADP+ <=> Pyruvate + CO2 + NADPH + H+ (R00216, EC 1.1.1.40). Catalysed by malate dehydrogenase (oxaloacetate-decarboxylating)(NADP+): COR50_02380.
Oxaloacetate <=> (S)-Malate. (S)-Malate + NAD+ <=> Oxaloacetate + NADH + H+ (R00342, EC 1.1.1.37). Catalysed by malate dehydrogenase: mdh (COR50_09945).
Phosphoenolpyruvate => Pyruvate. ATP + Pyruvate <=> ADP + Phosphoenolpyruvate (R00200, EC 2.7.1.40). Catalysed by pyruvate kinase: pyk (COR50_12790).
Acetyl phosphate => Acetate. Acetyl phosphate + H2O <=> Acetate + Orthophosphate (R00317, EC 3.6.1.7). Catalysed by acylphosphatase: COR50_20960.
Acetate <=> Acetyl adenylate. ATP + Acetate <=> Diphosphate + Acetyl adenylate (R00316, EC 6.2.1.1). Catalysed by acetyl-CoA synthetase: acs (COR50_06135).
Acetyl adenylate <=> Acetyl-CoA. Acetyl adenylate + CoA <=> AMP + Acetyl-CoA (R00236, EC 6.2.1.1). Catalysed by acetyl-CoA synthetase: acs.
Acetyl-CoA => Acetoacetyl-CoA. 2 Acetyl-CoA <=> CoA + Acetoacetyl-CoA (R00238, EC 2.3.1.9). Catalysed by acetyl-CoA C-acetyltransferase: COR50_12675, COR50_19490.
Pyruvate => Oxaloacetate. ATP + Pyruvate + HCO3- <=> ADP + Orthophosphate + Oxaloacetate (R00344, EC 6.4.1.1). Catalysed by pyruvate carboxylase: COR50_16225.
Pyruvate => Acetate. Pyruvate + Ubiquinone + H2O <=> Acetate + Ubiquinol + CO2 (R03145, EC 1.2.5.1). Catalysed by pyruvate dehydrogenase (quinone): COR50_00470.
Acetyl-CoA => Malonyl-CoA. ATP + Acetyl-CoA + HCO3- <=> ADP + Orthophosphate + Malonyl-CoA (R00742, EC 6.4.1.2). Catalysed by acetyl-CoA carboxylase, biotin carboxylase subunit: accC (COR50_09410), accC (COR50_09965); acetyl-CoA carboxylase carboxyl transferase subunit alpha: COR50_00390; acetyl-CoA carboxylase carboxyl transferase subunit beta: COR50_15970; acetyl-CoA carboxylase biotin carboxyl carrier protein: accB (COR50_09960).
Acetyl-CoA => alpha-Isopropylmalate. alpha-Isopropylmalate + CoA <=> Acetyl-CoA + 3-Methyl-2-oxobutanoic acid + H2O (R01213, EC 2.3.3.13). Catalysed by 2-isopropylmalate synthase: COR50_21205.
Oxaloacetate <=> Phosphoenolpyruvate. ATP + Oxaloacetate <=> ADP + Phosphoenolpyruvate + CO2 (R00341, EC 4.1.1.49). Catalysed by phosphoenolpyruvate carboxykinase (ATP): pckA (COR50_09110).
Phosphoenolpyruvate => Pyruvate. Nucleoside triphosphate + Pyruvate <=> NDP + Phosphoenolpyruvate (R02320, EC 2.7.1.40). Catalysed by pyruvate kinase: pyk.
(S)-Malate <=> Fumarate. (S)-Malate <=> Fumarate + H2O (R01082, EC 4.2.1.2). Catalysed by fumarate hydratase, class II: fumC (COR50_07455).
(S)-Lactate => Pyruvate. (S)-Lactate + 2 Ferricytochrome c <=> Pyruvate + 2 Ferrocytochrome c + 2 H+ (R00196, EC 1.1.2.3). Catalysed by L-lactate dehydrogenase (cytochrome): COR50_04220.
Ethanol <=> Acetaldehyde. Ethanol + NADP+ <=> Acetaldehyde + NADPH + H+ (R00746, EC 1.1.1.2). Catalysed by alcohol dehydrogenase (NADP+): COR50_01120.
Acetaldehyde <=> Acetate. Acetaldehyde + NAD+ + H2O <=> Acetate + NADH + H+ (R00710, EC 1.2.1.3). Catalysed by aldehyde dehydrogenase (NAD+): COR50_06555.
(R)-S-Lactoylglutathione => (R)-Lactate. (R)-S-Lactoylglutathione + H2O <=> Glutathione + (R)-Lactate (R01736, EC 3.1.2.6). Catalysed by hydroxyacylglutathione hydrolase: COR50_06705.
(R)-S-Lactoylglutathione <=> Methylglyoxal. (R)-S-Lactoylglutathione <=> Glutathione + Methylglyoxal (R02530, EC 4.4.1.5). Catalysed by lactoylglutathione lyase: COR50_14840, COR50_17035.

Other genes on the map:
COR50_06290: MBL fold metallo-hydrolase
COR50_10820: MBL fold metallo-hydrolase

Modules complete in this genome:
Pyruvate oxidation, pyruvate => acetyl-CoA (M00307)
